Protein modification > glycosylation > O-linked glycosylation > serine/threonine O-linked glycosylation > O-fucosyltransferase (OFT1)
Fragaria vesca, MapMan bin assignment (PLAZA 5.0)

Identifier: 18.1.2.2.3
Parent bin: Protein modification > glycosylation > O-linked glycosylation > serine/threonine O-linked glycosylation

Genes assigned to this bin (1):
- FvH4_3g11981
